# Porphyrin metabolism - Sulfurimonas xiamenensis
KEGG pathway suln00860
Organism: Sulfurimonas xiamenensis (Prokaryotes > Bacteria > Campylobacterota > Sulfurimonas)
The steps and any description are KEGG's general ones. This genome's genes are matched to them by orthology.
Only part of this genome's gene assignments is listed here.
Class: Metabolism > Metabolism of cofactors and vitamins

Porphyrins are a group of chemical compounds with the backbone ring structure consisting of four linked pyrrole units. Metal complexes of porphyrins, as well as those of corrinoids with the one-carbon shorter ring structure, play important biological roles. They include iron-containing heme, magnesium-containing chlorophyll, nickel-containing coenzyme F430 and cobalt-containing cobamide (such as vitamin B12 coenzyme) as shown in this map.

Heme biosynthesis, plants and bacteria, glutamate => heme (module M00121, complete in this genome)
(1) L-Glutamate => L-Glutamyl-tRNA(Glu). tRNA(Glu) + L-Glutamate + ATP <=> L-Glutamyl-tRNA(Glu) + Diphosphate + AMP (R05578, EC 6.1.1.17). Catalysed by glutamyl-tRNA synthetase: FJR47_00645, FJR47_04965.
(2) L-Glutamyl-tRNA(Glu) => (S)-4-Amino-5-oxopentanoate. L-Glutamyl-tRNA(Glu) + NADPH + H+ <=> (S)-4-Amino-5-oxopentanoate + tRNA(Glu) + NADP+ (R04109, EC 1.2.1.70). Catalysed by glutamyl-tRNA reductase: FJR47_03905.
(3) (S)-4-Amino-5-oxopentanoate => 5-Aminolevulinate. 5-Aminolevulinate <=> (S)-4-Amino-5-oxopentanoate (R02272, EC 5.4.3.8). Catalysed by glutamate-1-semialdehyde 2,1-aminomutase: hemL (FJR47_05195).
(4) 5-Aminolevulinate => Porphobilinogen. 2 5-Aminolevulinate <=> Porphobilinogen + 2 H2O (R00036, EC 4.2.1.24). Catalysed by porphobilinogen synthase: hemB (FJR47_01580).
(5) Porphobilinogen => Hydroxymethylbilane. 4 Porphobilinogen + H2O <=> Hydroxymethylbilane + 4 Ammonia (R00084, EC 2.5.1.61). Catalysed by hydroxymethylbilane synthase: hemC (FJR47_03925).
(6) Hydroxymethylbilane => Uroporphyrinogen III. Hydroxymethylbilane <=> Uroporphyrinogen III + H2O (R03165, EC 4.2.1.75). Catalysed by uroporphyrinogen-III synthase: FJR47_01750, FJR47_04385.
(7) Uroporphyrinogen III => Coproporphyrinogen III. Uroporphyrinogen III <=> Coproporphyrinogen III + 4 CO2 (R03197, EC 4.1.1.37). Catalysed by uroporphyrinogen decarboxylase: FJR47_02900.
(8) Coproporphyrinogen III => Protoporphyrinogen IX. Coproporphyrinogen III + 2 S-Adenosyl-L-methionine <=> Protoporphyrinogen IX + 2 CO2 + 2 L-Methionine + 2 5'-Deoxyadenosine (R06895, EC 1.3.98.3). Catalysed by oxygen-independent coproporphyrinogen III oxidase: hemN (FJR47_02610).
(9) Protoporphyrinogen IX => Protoporphyrin. Protoporphyrinogen IX + 3 Acceptor <=> Protoporphyrin + 3 Reduced acceptor (R12605, EC 1.3.99.-). Catalysed by protoporphyrinogen IX oxidase: hemJ (FJR47_01600).
(10) Protoporphyrin => Heme. Protoporphyrin + Fe2+ <=> Heme + 2 H+ (R00310, EC 4.98.1.1). Catalysed by protoporphyrin/coproporphyrin ferrochelatase: FJR47_04155.

Siroheme biosynthesis, glutamyl-tRNA => siroheme (module M00846, partly present)
(1) L-Glutamyl-tRNA(Glu) => (S)-4-Amino-5-oxopentanoate. Reaction R04109 (FJR47_03905), as in step 2 of module M00121.
(2) (S)-4-Amino-5-oxopentanoate => 5-Aminolevulinate. Reaction R02272 (hemL), as in step 3 of module M00121.
(3) 5-Aminolevulinate => Porphobilinogen. Reaction R00036 (hemB), as in step 4 of module M00121.
(4) Porphobilinogen => Hydroxymethylbilane. Reaction R00084 (hemC), as in step 5 of module M00121.
(5) Hydroxymethylbilane => Uroporphyrinogen III. Reaction R03165 (FJR47_01750, FJR47_04385), as in step 6 of module M00121.
(6) Uroporphyrinogen III => Precorrin 2. 2 S-Adenosyl-L-methionine + Uroporphyrinogen III <=> 2 S-Adenosyl-L-homocysteine + Precorrin 2 (R03194, EC 2.1.1.107). Catalysed by uroporphyrin-III C-methyltransferase: cobA (FJR47_09165).
(7) Precorrin 2 => Sirohydrochlorin. Precorrin 2 + NAD+ <=> Sirohydrochlorin + NADH + H+ (R03947, EC 1.3.1.76). Catalysed by precorrin-2 dehydrogenase: FJR47_09125.
(8) Sirohydrochlorin => Siroheme. Reaction R02864.

Further reactions
Sirohydrochlorin => Cobalt-sirohydrochlorin. Sirohydrochlorin + Cobalt ion <=> Cobalt-sirohydrochlorin + 2 H+ (R05807, EC 4.99.1.3). Catalysed by sirohydrochlorin cobaltochelatase: FJR47_08455.
Coproporphyrin III => Fe-coproporphyrin III. Fe-coproporphyrin III + 2 H+ <=> Coproporphyrin III + Fe2+ (R11329, EC 4.99.1.9). Catalysed by protoporphyrin/coproporphyrin ferrochelatase: FJR47_04155.
Siroheme => 12,18-Didecarboxysiroheme. Siroheme <=> 12,18-Didecarboxysiroheme + 2 CO2 (R12000, EC 4.1.1.111). Catalysed by siroheme decarboxylase: FJR47_09120.
Uroporphyrinogen I => Coproporphyrinogen I. Uroporphyrinogen I <=> Coproporphyrinogen I + 4 CO2 (R04972, EC 4.1.1.37). Catalysed by uroporphyrinogen decarboxylase: FJR47_02900.
Fe2+ => Fe3+. Oxygen + 4 Fe2+ + 4 H+ <=> 4 Fe3+ + 2 H2O (R00078, EC 1.16.3.1). Catalysed by bacterioferritin: FJR47_08150.

Modules complete in this genome
Heme biosynthesis, plants and bacteria, glutamate => heme (M00121)
